Organism: Quercus suber
Source: CorkoakCyc enzyme list, placed on PMN pathways by enzyme name (computationally predicted pathway/genome database)

Steps:
1. pyruvate + phosphate + ATP <=> H+ + phosphoenolpyruvate + AMP + diphosphate (EC 2.7.9.1)
   enzyme: pyruvate phosphate dikinase, encoded by LOC112019765, LOC112009956
2. phosphoenolpyruvate + hydrogen carbonate => phosphate + oxaloacetate (EC 4.1.1.31)
   enzyme: phosphoenolpyruvate carboxylase, encoded by LOC112006698, LOC112032494, LOC112001951
3. acetyl-CoA + H2O + oxaloacetate => citrate + coenzyme A + H+ (EC 2.3.3.3, 2.3.3.16, 2.3.3.1)
   enzyme: citrate synthase, encoded by LOC112005927, LOC112006482, LOC112027758, LOC112028079, LOC112010117, LOC112011005, LOC112037633, LOC112037875
4. citrate <=> cis-aconitate + H2O (EC 4.2.1.3)
   enzyme: citrate hydro-lyase (cis-aconitate-forming), encoded by LOC112020545, LOC111985251
   enzyme: aconitase, encoded by LOC112022786, LOC112030537, LOC112034847, LOC112036931, LOC112037634, LOC112000315
5. cis-aconitate + H2O <=> D-threo-isocitrate (EC 4.2.1.3)
   enzyme: aconitase, encoded by LOC112022786, LOC112030537, LOC112034847, LOC112036931, LOC112037634, LOC112000315
6. D-threo-isocitrate + NADP+ <=> 2-oxoglutarate + CO2 + NADPH (EC 1.1.1.42)
   enzyme: isocitrate dehydrogenase, encoded by LOC112040572, LOC112002497, LOC112004546, LOC112020987, LOC111993071, LOC112007293, LOC112025313, LOC112009594, LOC112028581, LOC111996349, LOC112031204, LOC112033615, LOC112036748, LOC112037042, LOC112037341, LOC112037343, LOC111987611
7. NAD+ + D-threo-isocitrate => 2-oxoglutarate + NADH + CO2 (EC 1.1.1.286, 1.1.1.41)
   enzyme: isocitrate dehydrogenase, encoded by LOC112040572, LOC112002497, LOC112004546, LOC112020987, LOC111993071, LOC112007293, LOC112025313, LOC112009594, LOC112028581, LOC111996349, LOC112031204, LOC112033615, LOC112036748, LOC112037042, LOC112037341, LOC112037343, LOC111987611
   follows step 5
8. 2-oxoglutarate + L-glutamine + 2 reduced ferredoxin [iron-sulfur] cluster + 2 H+ => 2 L-glutamate + 2 oxidized ferredoxin [iron-sulfur] cluster (EC 1.4.7.1)
   enzyme: glutamate dehydrogenase (ferredoxin), encoded by LOC112004190
   follows step 6
9. ammonium + L-glutamate + ATP => H+ + L-glutamine + ADP + phosphate (EC 6.3.1.2)
   enzyme: glutamine synthetase, encoded by LOC111990755, LOC112019764, LOC112021376, LOC112008081, LOC112008613, LOC111996328, LOC112010719, LOC112030529, LOC111997121, LOC112031318, LOC112012350

Genes (50): LOC112019765, LOC112009956, LOC112006698, LOC112032494, LOC112001951, LOC112005927, LOC112006482, LOC112027758, LOC112028079, LOC112010117, LOC112011005, LOC112037633, LOC112037875, LOC112020545, LOC112022786, LOC112030537, LOC111985251, LOC112034847, LOC112036931, LOC112037634, LOC112000315, LOC112040572, LOC112002497, LOC112004546, LOC112020987, LOC111993071, LOC112007293, LOC112025313, LOC112009594, LOC112028581, LOC111996349, LOC112031204, LOC112033615, LOC112036748, LOC112037042, LOC112037341, LOC112037343, LOC111987611, LOC112004190, LOC111990755, LOC112019764, LOC112021376, LOC112008081, LOC112008613, LOC111996328, LOC112010719, LOC112030529, LOC111997121, LOC112031318, LOC112012350

Pathway name: L-glutamine biosynthesis III

Identifier: PWY-6549
Synonyms: L-glutamine biosynthesis (nitrogen remobilization from senescing leaves); glutamine biosynthesis (nitrogen remobilization from senescing leaves)
Pathway class: L-glutamine Biosynthesis
Linked pathways: pyruvate -> alanine degradation III
Evidence in the reference record: experimental
References: PMID 20202167

Summary (from the reference record of this pathway):
General Background In plants, the protein levels in seeds influence seed survival in natural settings and help determine the seeds' nutritional value and processing properties when they are grown for human and animal consumption. A large fraction of this protein content may be derived from the remobilization of nitrogen from proteins in senescing leaves [PMID 11244107, 16690166, 17244043]. This nitrogen can be transported in the form of amino acids, prinicipally glutamine, through the phloem. Improving the efficiency of this process could lead to the production of seed-based crops with higher protein levels [PMID 20202167]. One of the enzymes in this pathway, pyruvate, orthodiphosphate dikinase (PPDK), plays a prominent role in photosynthesis in C4 plants such as Zea mays (maize), yet it is also expressed in C3 plants, such as Arabidopsis thaliana col. This pathway may help to explain the physiological function of PPDK in C3 plants [PMID 20202167]. Interestingly, in all plant species studied to date, both a cytosolic and a chloroplastic isoform of the PPDK enzyme are generated from alternative promoters upstream of the same chromosomal locus. Over-expression of the cytosolic form of this enzyme in Arabidopsis during senescence can lead to an increase in seed weight and seed nitrogen content indicating that this form of the enzyme may be important for nitrogen remobilization [PMID 20202167]. About This Pathway Portions of this pathway likely occurs in several subcellular compartments, notably, the cytosol, mitochondria, and chloroplast. The pyruvate that initally feeds into this pathway may be derived from the deamination of some amino acids, such as threonine, glycine, serine, alanine, and cysteine. Starting with pyruvate, after the sequential activities of cytosolic PPDK and PEP carboxylase, the oxaloacetate (OAA) produced can flow into the TCA cycle in the mitochondria where it can be converted to citrate. The citrate may be metabolized in the mitochondria or the cytosol by aconitase. The subsequent transformation of isocitrate into 2-oxoglutarate can be catalyzed by NAD+-dependent isocitrate dehydrogenase in the mitochondria [PMID 16527867] or by NADP+-dependent isocitrate dehydrogenase in the cytosol [PMID 20199623, 20202167]. In the chloroplast, this 2-oxoglutarate carbon skeleton can then be transformed into a nitrogen-transporting amino acid by the activities of glutamate synthase and glutamine synthase. The resulting L-glutamine can then be exported to seeds through the phloem [PMID 20202167].
